Organism: Cucumis sativus L.
Source: MapMan bin assignment (PLAZA 5.0)

Genes assigned to this bin (6):
CsaV3_1G006020 CsaV3_1G019490 CsaV3_2G002070 CsaV3_3G030080 CsaV3_5G033350 CsaV3_6G021320

MapMan bin: RNA biosynthesis > transcriptional regulation > transcriptional repression > transcriptional co-repressor (AFP/NINJA)
Identifier: 15.5.51.3
Parent bin: RNA biosynthesis > transcriptional regulation > transcriptional repression
